Organism: Jannaschia aquimarina. Proteins placed by automatic annotation (unreviewed entries).

Sub-pathway: L-homocysteine from S-adenosyl-L-homocysteine
Step 1 of 1: adenosylhomocysteinase (EC 3.13.2.1). Genes: ahcY (jaqu_28880, A0A0D1ECK4)
  S-adenosyl-L-homocysteine + H2O = L-homocysteine + adenosine [RHEA:21708]

Pathway: L-homocysteine biosynthesis (amino-acid biosynthesis) in Jannaschia aquimarina.
